# Photosynthesis > photophosphorylation > photosystem II > PS-II complex > reaction center complex > component D2/PsbD

Organism: Vanilla planifolia
Source: MapMan bin assignment (PLAZA 5.0)

Genes assigned to this bin (1):
- HPP92_022117

Identifier: 1.1.1.2.1.2
Parent bin: Photosynthesis > photophosphorylation > photosystem II > PS-II complex > reaction center complex
